Phosphotransferase system (PTS) - Halotalea alkalilenta
KEGG pathway haa02060
Organism: Halotalea alkalilenta (Prokaryotes > Bacteria > other Gammaproteobacteria > Halotalea)
The steps and any description are KEGG's general ones. This genome's genes are matched to them by orthology.
Only part of this genome's gene assignments is listed here.
Class: Environmental Information Processing > Membrane transport

The phosphoenolpyruvate (PEP)-dependent phosphotransferase system (PTS) is a major mechanism used by bacteria for uptake of carbohydrates, particularly hexoses, hexitols, and disaccharides, where the source of energy is from PEP. The PTS consists of two general components, enzyme I (EI) and histidine phosphocarrier protein (HPr), and of membrane-bound sugar specific permeases (enzymes II). Each enzyme II (EII) complex consists of one or two hydrophobic integral membrane domains (domains C and D) and two hydrophilic domains (domains A and B). EII complexes may exist as distinct proteins or as a single multidomain protein. The PTS catalyzes the uptake of carbohydrates and their conversion into their respective phosphoesters during transport. There are four successive phosphoryl transfers in the PTS. Initial autophosphorylation of EI, using PEP as a substrate, is followed by transfer of the phosphoryl group from EI to HPr. EIIA catalyzes the self-phosphoryl transfer from HPr after which the phosphoryl group is transferred to histidine or cysteine residues of EIIB. The sugar is transported through the membrane-bound EIIC and is phosphorylated by the appropriate sugar-specific EIIB.

## Interactions and regulation (reference wiring, genes placed by orthology)
- A5892_06195 [fruB]/A5892_13985 [fruB] activates A5892_06205 [fruA] by phosphorylation.
- N-Acetyl-D-glucosamine is linked to A5892_13980 [nagE] (relation type not given).
- A5892_13980 [nagE] is linked to N-Acetyl-D-glucosamine 6-phosphate (relation type not given).

## Genes
- A5892_06205: PTS fructose transporter subunit IIBC [K02770; EC 2.7.1.202]
- A5892_13980: PTS N-acetyl-D-glucosamine transporter [K02804; EC 2.7.1.193]
- A5892_06195: PTS fructose transporter subunit IIA [K23993; EC 2.7.3.9, 2.7.1.202]
- A5892_13985: hypothetical protein [K23993; EC 2.7.3.9, 2.7.1.202]
